Cc05_g07500 targets
Coffea canephora, PlantRegMap

Method: promoter scan with the factor's binding motif, no further support

Genes with the motif in their promoter (128):
Cc02_g01110, Cc00_g22020, Cc03_g04710, Cc07_g00930, Cc00_g10500, Cc02_g11950, Cc06_g13290, Cc08_g04210, Cc07_g12110, Cc04_g04790, Cc06_g02880, Cc04_g12560, Cc11_g13740, Cc05_g12510, Cc07_g07120, Cc05_g10370, Cc03_g03410, Cc06_g17430, Cc06_g03540, Cc04_g09330, Cc05_g11000, Cc00_g17880, Cc09_g08000, Cc03_g07490, Cc04_g13890,
Cc06_g04250, Cc10_g13990, Cc10_g12750, Cc05_g01760, Cc08_g02970, Cc03_g07220, Cc02_g26320, Cc04_g03130, Cc07_g12610, Cc07_g09360, Cc08_g12960, Cc06_g07900, Cc10_g05730, Cc02_g32400, Cc00_g11020, Cc06_g01090, Cc06_g08410, Cc00_g10160, Cc06_g03870, Cc02_g18250, Cc02_g03410, Cc00_g28930, Cc08_g16690, Cc07_g09190, Cc01_g14160,
Cc00_g03550, Cc00_g32560, Cc02_g10990, Cc06_g09680, Cc04_g03900, Cc02_g28990, Cc01_g19930, Cc08_g07880, Cc01_g20380, Cc07_g07650, Cc06_g21970, Cc10_g08440, Cc08_g11710, Cc02_g11690, Cc03_g06280, Cc01_g14990, Cc11_g07150, Cc03_g16030, Cc04_g13430, Cc10_g16000, Cc06_g01830, Cc08_g11110, Cc06_g06020, Cc06_g09580, Cc06_g16990,
Cc04_g15170, Cc10_g03450, Cc10_g01970, Cc04_g04180, Cc07_g17270, Cc02_g31330, Cc01_g17120, Cc02_g03390, Cc00_g33480, Cc01_g15990, Cc07_g12410, Cc10_g15790, Cc01_g15630, Cc00_g27210, Cc00_g32450, Cc02_g07210, Cc01_g20430, Cc10_g15850, Cc04_g01760, Cc11_g04650, Cc06_g01840, Cc06_g16150, Cc06_g13590, Cc01_g20630, Cc02_g13880,
Cc08_g11210, Cc05_g14680, Cc03_g15080, Cc07_g20900, Cc03_g02190, Cc00_g07590, Cc10_g00530, Cc07_g16360, Cc06_g03520, Cc05_g00580, Cc08_g08550, Cc11_g15160, Cc05_g05260, Cc10_g14820, Cc01_g21480, Cc08_g07810, Cc01_g06920, Cc06_g05730, Cc05_g02360, Cc01_g17000, Cc03_g00990, Cc01_g05180, Cc00_g26040, Cc03_g07320, Cc04_g11000,
Cc00_g25220, Cc02_g24010, Cc06_g01040
